# Fatty acid biosynthesis - Flavihumibacter rivuli
KEGG pathway flv00061
Organism: Flavihumibacter rivuli (Prokaryotes > Bacteria > Bacteroidota > Flavihumibacter)
The steps and any description are KEGG's general ones. This genome's genes are matched to them by orthology.
Only part of this genome's gene assignments is listed here.
Class: Metabolism > Lipid metabolism

Fatty acid biosynthesis, elongation (module M00083, complete in this genome)
1. Acetyl-[acyl-carrier protein] + Malonyl-[acyl-carrier protein] => Acetoacetyl-[acp]. Acetyl-[acyl-carrier protein] + Malonyl-[acyl-carrier protein] <=> Acetoacetyl-[acp] + CO2 + Acyl-carrier protein (R04355, EC 2.3.1.179). Catalysed by 3-oxoacyl-[acyl-carrier-protein] synthase II: fabF (KJS94_10045).
2. Acetoacetyl-[acp] <=> (3R)-3-Hydroxybutanoyl-[acyl-carrier protein]. (3R)-3-Hydroxybutanoyl-[acyl-carrier protein] + NADP+ <=> Acetoacetyl-[acp] + NADPH + H+ (R04533, EC 1.1.1.100). Catalysed by 3-oxoacyl-[acyl-carrier protein] reductase: fabG (KJS94_11975).
3. (3R)-3-Hydroxybutanoyl-[acyl-carrier protein] <=> But-2-enoyl-[acyl-carrier protein]. (3R)-3-Hydroxybutanoyl-[acyl-carrier protein] <=> But-2-enoyl-[acyl-carrier protein] + H2O (R04428, EC 4.2.1.59). Catalysed by UDP-3-O-[3-hydroxymyristoyl] N-acetylglucosamine deacetylase / 3-hydroxyacyl-[acyl-carrier-protein] dehydratase: KJS94_17380.
4. But-2-enoyl-[acyl-carrier protein] <=> Butyryl-[acp]. Reaction R04429 or R04430.
5. Butyryl-[acp] + Malonyl-[acyl-carrier protein] => 3-Oxohexanoyl-[acp]. Butyryl-[acp] + Malonyl-[acyl-carrier protein] <=> 3-Oxohexanoyl-[acp] + CO2 + Acyl-carrier protein (R04952, EC 2.3.1.179). Catalysed by 3-oxoacyl-[acyl-carrier-protein] synthase II: fabF.
6. 3-Oxohexanoyl-[acp] <=> (3R)-3-Hydroxyhexanoyl-[acyl-carrier protein]. (3R)-3-Hydroxyhexanoyl-[acyl-carrier protein] + NADP+ <=> 3-Oxohexanoyl-[acp] + NADPH + H+ (R04953, EC 1.1.1.100). Catalysed by 3-oxoacyl-[acyl-carrier protein] reductase: fabG.
7. (3R)-3-Hydroxyhexanoyl-[acyl-carrier protein] <=> trans-Hex-2-enoyl-[acp]. (3R)-3-Hydroxyhexanoyl-[acyl-carrier protein] <=> trans-Hex-2-enoyl-[acp] + H2O (R04954, EC 4.2.1.59). Catalysed by UDP-3-O-[3-hydroxymyristoyl] N-acetylglucosamine deacetylase / 3-hydroxyacyl-[acyl-carrier-protein] dehydratase: KJS94_17380.
8. trans-Hex-2-enoyl-[acp] <=> Hexanoyl-[acp]. Reaction R04955 or R04956.
9. Hexanoyl-[acp] + Malonyl-[acyl-carrier protein] => 3-Oxooctanoyl-[acp]. Hexanoyl-[acp] + Malonyl-[acyl-carrier protein] <=> 3-Oxooctanoyl-[acp] + CO2 + Acyl-carrier protein (R04957, EC 2.3.1.179). Catalysed by 3-oxoacyl-[acyl-carrier-protein] synthase II: fabF.
10. 3-Oxooctanoyl-[acp] <=> (3R)-3-Hydroxyoctanoyl-[acyl-carrier protein]. (3R)-3-Hydroxyoctanoyl-[acyl-carrier protein] + NADP+ <=> 3-Oxooctanoyl-[acp] + NADPH + H+ (R04536, EC 1.1.1.100). Catalysed by 3-oxoacyl-[acyl-carrier protein] reductase: fabG.
11. (3R)-3-Hydroxyoctanoyl-[acyl-carrier protein] <=> trans-Oct-2-enoyl-[acp]. (3R)-3-Hydroxyoctanoyl-[acyl-carrier protein] <=> trans-Oct-2-enoyl-[acp] + H2O (R04537, EC 4.2.1.59). Catalysed by UDP-3-O-[3-hydroxymyristoyl] N-acetylglucosamine deacetylase / 3-hydroxyacyl-[acyl-carrier-protein] dehydratase: KJS94_17380.
12. trans-Oct-2-enoyl-[acp] <=> Octanoyl-[acp]. Reaction R04958 or R04959.
13. Octanoyl-[acp] + Malonyl-[acyl-carrier protein] => 3-Oxodecanoyl-[acp]. Octanoyl-[acp] + Malonyl-[acyl-carrier protein] <=> 3-Oxodecanoyl-[acp] + CO2 + Acyl-carrier protein (R04960, EC 2.3.1.179). Catalysed by 3-oxoacyl-[acyl-carrier-protein] synthase II: fabF.
14. 3-Oxodecanoyl-[acp] <=> (3R)-3-Hydroxydecanoyl-[acyl-carrier protein]. (3R)-3-Hydroxydecanoyl-[acyl-carrier protein] + NADP+ <=> 3-Oxodecanoyl-[acp] + NADPH (R04534, EC 1.1.1.100). Catalysed by 3-oxoacyl-[acyl-carrier protein] reductase: fabG.
15. (3R)-3-Hydroxydecanoyl-[acyl-carrier protein] <=> trans-Dec-2-enoyl-[acp]. (3R)-3-Hydroxydecanoyl-[acyl-carrier protein] <=> trans-Dec-2-enoyl-[acp] + H2O (R04535, EC 4.2.1.59). Catalysed by UDP-3-O-[3-hydroxymyristoyl] N-acetylglucosamine deacetylase / 3-hydroxyacyl-[acyl-carrier-protein] dehydratase: KJS94_17380.
16. trans-Dec-2-enoyl-[acp] <=> Decanoyl-[acp]. Reaction R04961 or R04962.
17. Decanoyl-[acp] + Malonyl-[acyl-carrier protein] => 3-Oxododecanoyl-[acp]. Decanoyl-[acp] + Malonyl-[acyl-carrier protein] <=> 3-Oxododecanoyl-[acp] + CO2 + Acyl-carrier protein (R04963, EC 2.3.1.179). Catalysed by 3-oxoacyl-[acyl-carrier-protein] synthase II: fabF.
18. 3-Oxododecanoyl-[acp] <=> (3R)-3-Hydroxydodecanoyl-[acyl-carrier protein]. (3R)-3-Hydroxydodecanoyl-[acyl-carrier protein] + NADP+ <=> 3-Oxododecanoyl-[acp] + NADPH + H+ (R04964, EC 1.1.1.100). Catalysed by 3-oxoacyl-[acyl-carrier protein] reductase: fabG.
19. (3R)-3-Hydroxydodecanoyl-[acyl-carrier protein] <=> trans-Dodec-2-enoyl-[acp]. (3R)-3-Hydroxydodecanoyl-[acyl-carrier protein] <=> trans-Dodec-2-enoyl-[acp] + H2O (R04965, EC 4.2.1.59). Catalysed by UDP-3-O-[3-hydroxymyristoyl] N-acetylglucosamine deacetylase / 3-hydroxyacyl-[acyl-carrier-protein] dehydratase: KJS94_17380.
20. trans-Dodec-2-enoyl-[acp] <=> Dodecanoyl-[acyl-carrier protein]. Reaction R04724 or R04725.
21. Dodecanoyl-[acyl-carrier protein] + Malonyl-[acyl-carrier protein] => 3-Oxotetradecanoyl-[acp]. Dodecanoyl-[acyl-carrier protein] + Malonyl-[acyl-carrier protein] <=> 3-Oxotetradecanoyl-[acp] + CO2 + Acyl-carrier protein (R04726, EC 2.3.1.179). Catalysed by 3-oxoacyl-[acyl-carrier-protein] synthase II: fabF.
22. 3-Oxotetradecanoyl-[acp] <=> (3R)-3-Hydroxytetradecanoyl-[acyl-carrier protein]. (3R)-3-Hydroxytetradecanoyl-[acyl-carrier protein] + NADP+ <=> 3-Oxotetradecanoyl-[acp] + NADPH + H+ (R04566, EC 1.1.1.100). Catalysed by 3-oxoacyl-[acyl-carrier protein] reductase: fabG.
23. (3R)-3-Hydroxytetradecanoyl-[acyl-carrier protein] <=> trans-Tetradec-2-enoyl-[acp]. (3R)-3-Hydroxytetradecanoyl-[acyl-carrier protein] <=> trans-Tetradec-2-enoyl-[acp] + H2O (R04568, EC 4.2.1.59). Catalysed by UDP-3-O-[3-hydroxymyristoyl] N-acetylglucosamine deacetylase / 3-hydroxyacyl-[acyl-carrier-protein] dehydratase: KJS94_17380.
24. trans-Tetradec-2-enoyl-[acp] <=> Tetradecanoyl-[acp]. Reaction R04966 or R04967.
25. Tetradecanoyl-[acp] + Malonyl-[acyl-carrier protein] => 3-Oxohexadecanoyl-[acp]. Tetradecanoyl-[acp] + Malonyl-[acyl-carrier protein] <=> 3-Oxohexadecanoyl-[acp] + CO2 + Acyl-carrier protein (R04968, EC 2.3.1.179). Catalysed by 3-oxoacyl-[acyl-carrier-protein] synthase II: fabF.
26. 3-Oxohexadecanoyl-[acp] <=> (3R)-3-Hydroxypalmitoyl-[acyl-carrier protein]. (3R)-3-Hydroxypalmitoyl-[acyl-carrier protein] + NADP+ <=> 3-Oxohexadecanoyl-[acp] + NADPH + H+ (R04543, EC 1.1.1.100). Catalysed by 3-oxoacyl-[acyl-carrier protein] reductase: fabG.
27. (3R)-3-Hydroxypalmitoyl-[acyl-carrier protein] <=> trans-Hexadec-2-enoyl-[acp]. (3R)-3-Hydroxypalmitoyl-[acyl-carrier protein] <=> trans-Hexadec-2-enoyl-[acp] + H2O (R04544, EC 4.2.1.59). Catalysed by UDP-3-O-[3-hydroxymyristoyl] N-acetylglucosamine deacetylase / 3-hydroxyacyl-[acyl-carrier-protein] dehydratase: KJS94_17380.
28. trans-Hexadec-2-enoyl-[acp] <=> Hexadecanoyl-[acp]. Reaction R04969 or R04970.

Fatty acid biosynthesis, initiation (module M00082, partly present)
1. Acetyl-CoA <=> Malonyl-CoA. ATP + Acetyl-CoA + HCO3- <=> ADP + Orthophosphate + Malonyl-CoA (R00742, EC 6.4.1.2). Catalysed by acetyl-CoA carboxylase, biotin carboxylase subunit: accC (KJS94_01355); acetyl-CoA carboxylase carboxyl transferase subunit alpha: KJS94_07745; acetyl-CoA carboxylase carboxyl transferase subunit beta: accD (KJS94_04685); acetyl-CoA carboxylase biotin carboxyl carrier protein: accB (KJS94_01350).
2. Malonyl-CoA => Malonyl-[acyl-carrier protein]. Malonyl-CoA + Acyl-carrier protein <=> CoA + Malonyl-[acyl-carrier protein] (R01626, EC 2.3.1.39). Catalysed by [acyl-carrier-protein] S-malonyltransferase: fabD (KJS94_00930).
3. From the substrate of step 1: Acetyl-CoA => Acetyl-[acyl-carrier protein]. Reaction R01624.
4. Acetyl-[acyl-carrier protein] + Malonyl-[acyl-carrier protein] => Acetoacetyl-[acp]. Reaction R04355 (fabF), as in step 1 of module M00083.

Further reactions
- Hexadecanoic acid => Palmitoyl-CoA. ATP + Hexadecanoic acid + CoA <=> AMP + Palmitoyl-CoA + Diphosphate (R01280, EC 6.2.1.3). Catalysed by long-chain-fatty-acid---CoA ligase: KJS94_00050, KJS94_11050.
- Acyl-[acyl-carrier protein] + Malonyl-[acyl-carrier protein] => 3-Oxoacyl-[acyl-carrier protein]. Acyl-[acyl-carrier protein] + Malonyl-[acyl-carrier protein] <=> 3-Oxoacyl-[acyl-carrier protein] + CO2 + Acyl-carrier protein (R02768, EC 2.3.1.179). Catalysed by 3-oxoacyl-[acyl-carrier-protein] synthase II: fabF.
- 3-Oxoacyl-[acyl-carrier protein] <=> (3R)-3-Hydroxyacyl-[acyl-carrier protein]. (3R)-3-Hydroxyacyl-[acyl-carrier protein] + NADP+ <=> 3-Oxoacyl-[acyl-carrier protein] + NADPH + H+ (R02767, EC 1.1.1.100). Catalysed by 3-oxoacyl-[acyl-carrier protein] reductase: fabG.
- (3R)-3-Hydroxyacyl-[acyl-carrier protein] <=> trans-2,3-Dehydroacyl-[acyl-carrier protein]. (3R)-3-Hydroxyacyl-[acyl-carrier protein] <=> trans-2,3-Dehydroacyl-[acyl-carrier protein] + H2O (R10208, EC 4.2.1.59). Catalysed by UDP-3-O-[3-hydroxymyristoyl] N-acetylglucosamine deacetylase / 3-hydroxyacyl-[acyl-carrier-protein] dehydratase: KJS94_17380.
- Hexadecanoyl-[acp] + Malonyl-[acyl-carrier protein] => 3-Oxostearoyl-[acp]. Hexadecanoyl-[acp] + Malonyl-[acyl-carrier protein] <=> 3-Oxostearoyl-[acp] + Acyl-carrier protein + CO2 (R07762, EC 2.3.1.179). Catalysed by 3-oxoacyl-[acyl-carrier-protein] synthase II: fabF.
- 3-Oxostearoyl-[acp] <=> (3R)-3-Hydroxyoctadecanoyl-[acyl-carrier protein]. 3-Oxostearoyl-[acp] + NADPH + H+ <=> (3R)-3-Hydroxyoctadecanoyl-[acyl-carrier protein] + NADP+ (R07763, EC 1.1.1.100). Catalysed by 3-oxoacyl-[acyl-carrier protein] reductase: fabG.
- Long-chain fatty acid => Long-chain acyl-CoA. ATP + Long-chain fatty acid + CoA <=> AMP + Diphosphate + Long-chain acyl-CoA (R00390, EC 6.2.1.3). Catalysed by long-chain-fatty-acid---CoA ligase: KJS94_00050, KJS94_11050.

Modules complete in this genome
- beta-Oxidation, acyl-CoA synthesis (M00086)
- Fatty acid biosynthesis, elongation (M00083)
